Organism: Massilistercora timonensis Marseille-P3756, genome GCF_900312975.1 (Clostridia); 15 of 20 orthologous groups of one pathway present.

- PurF, Glutamine phosphoribosylpyrophosphate amidotransferase (COG0034; EC 2.4.2.14): C9996_RS00315 (WP_106788142.1, 467 aa), C9996_RS11200 (WP_106790022.1, 470 aa)
  5-phospho-beta-D-ribosylamine + L-glutamate + diphosphate = 5-phospho-alpha-D-ribose 1-diphosphate + L-glutamine + H2O
- PurD, Phosphoribosylamine-glycine ligase (COG0151; EC 6.3.4.13): C9996_RS02885 (WP_106790498.1, 424 aa)
  5-phospho-beta-D-ribosylamine + glycine + ATP = N(1)-(5-phospho-beta-D-ribosyl)glycinamide + ADP + phosphate + H(+)
- PurN, Folate-dependent phosphoribosylglycinamide formyltransferase (COG0299; EC 2.1.2.2): C9996_RS02890 (WP_106788696.1, 209 aa)
  N(1)-(5-phospho-beta-D-ribosyl)glycinamide + (6R)-10-formyltetrahydrofolate = N(2)-formyl-N(1)-(5-phospho-beta-D-ribosyl)glycinamide + (6S)-5,6,7,8-tetrahydrofolate + H(+)
- PurL1, Phosphoribosylformylglycinamidine (FGAM) synthase, synthetase domain (COG0046; EC 6.3.5.3): C9996_RS13445 (WP_106790419.1, 1269 aa)
  N(2)-formyl-N(1)-(5-phospho-beta-D-ribosyl)glycinamide + L-glutamine + ATP + H2O = 2-formamido-N(1)-(5-O-phospho-beta-D-ribosyl)acetamidine + L-glutamate + ADP + phosphate + H(+)
- PurL2, Phosphoribosylformylglycinamidine (FGAM) synthase, glutamine amidotransferase domain (COG0047; EC 6.3.5.3): C9996_RS13445 (WP_106790419.1, 1269 aa)
  N(2)-formyl-N(1)-(5-phospho-beta-D-ribosyl)glycinamide + L-glutamine + ATP + H2O = 2-formamido-N(1)-(5-O-phospho-beta-D-ribosyl)acetamidine + L-glutamate + ADP + phosphate + H(+)
- PurM, Phosphoribosylaminoimidazole (AIR) synthetase (COG0150; EC 6.3.3.1): C9996_RS02895 (WP_106788697.1, 341 aa)
  2-formamido-N(1)-(5-O-phospho-beta-D-ribosyl)acetamidine + ATP = 5-amino-1-(5-phospho-beta-D-ribosyl)imidazole + ADP + phosphate + H(+)
- PurE, Phosphoribosylcarboxyaminoimidazole (NCAIR) mutase (COG0041; EC 5.4.99.18): C9996_RS02900 (WP_106788698.1, 171 aa)
  5-carboxyamino-1-(5-phospho-D-ribosyl)imidazole + H(+) = 5-amino-1-(5-phospho-D-ribosyl)imidazole-4-carboxylate
- PurC, Phosphoribosylaminoimidazole-succinocarboxamide (SAICAR) synthase (COG0152; EC 6.3.2.6): C9996_RS05165 (WP_106789047.1, 286 aa)
  5-amino-1-(5-phospho-D-ribosyl)imidazole-4-carboxylate + L-aspartate + ATP = (2S)-2-[5-amino-1-(5-phospho-beta-D-ribosyl)imidazole-4-carboxamido]succinate + ADP + phosphate + 2 H(+)
- PurB, Adenylosuccinate lyase (COG0015; EC 4.3.2.2): C9996_RS02315 (WP_106788596.1, 477 aa)
  (1) N(6)-(1,2-dicarboxyethyl)-AMP = fumarate + AMP. (2) (2S)-2-[5-amino-1-(5-phospho-beta-D-ribosyl)imidazole-4-carboxamido]succinate = 5-amino-1-(5-phospho-beta-D-ribosyl)imidazole-4-carboxamide + fumarate
- PurH, Phosphoribosylaminoimidazolecarboxamide formyltransferase (AICAR transformylase) (COG0138; EC 2.1.2.3): C9996_RS04155 (WP_106788868.1, 392 aa)
  (6R)-10-formyltetrahydrofolate + 5-amino-1-(5-phospho-beta-D-ribosyl)imidazole-4-carboxamide = 5-formamido-1-(5-phospho-D-ribosyl)imidazole-4-carboxamide + (6S)-5,6,7,8-tetrahydrofolate
- PurO, Archaeal IMP cyclohydrolase (COG3363; EC 3.5.4.10): C9996_RS04160 (WP_106788869.1, 237 aa)
  IMP + H2O = 5-formamido-1-(5-phospho-D-ribosyl)imidazole-4-carboxamide
- PurA, Adenylosuccinate synthase (COG0104; EC 6.3.4.4): C9996_RS13530 (WP_106790431.1, 425 aa)
  IMP + L-aspartate + GTP = N(6)-(1,2-dicarboxyethyl)-AMP + GDP + phosphate + 2 H(+)
- GuaB, IMP dehydrogenase/GMP reductase (COG0516; EC 1.1.1.205): C9996_RS04405 (WP_106788915.1, 497 aa), C9996_RS12590 (WP_106790264.1, 484 aa)
  IMP + NAD(+) + H2O = XMP + NADH + H(+)
- GuaA1, GMP synthase, glutamine amidotransferase domain (COG0518; EC 6.3.5.2): C9996_RS09535 (WP_106789736.1, 515 aa)
  XMP + L-glutamine + ATP + H2O = GMP + L-glutamate + AMP + diphosphate + 2 H(+)
- GuaA2, GMP synthase, PP-ATPase domain/subunit (COG0519; EC 6.3.5.2): C9996_RS05695 (WP_106789107.1, 326 aa), C9996_RS09535 (WP_106789736.1, 515 aa)
  XMP + L-glutamine + ATP + H2O = GMP + L-glutamate + AMP + diphosphate + 2 H(+)
Not found in this genome: PurT (COG0027), PurU (COG0788), PurS (COG1828), PurK (COG0026), PurP (COG1759)

Pathway or system: Purine biosynthesis.
